Organism: Populus trichocarpa
Source: MapMan bin assignment (PLAZA 5.0)

Component (11):
- LOC18103293 (nuclear transcription factor Y subunit A-7)
- LOC7467333 (nuclear transcription factor Y subunit A-7)
- LOC7467369 (nuclear transcription factor Y subunit A-1)
- LOC7469937 (nuclear transcription factor Y subunit A-10)
- LOC7479478 (nuclear transcription factor Y subunit A-10)
- LOC7480078 (nuclear transcription factor Y subunit A-1)
- LOC7484033 (nuclear transcription factor Y subunit A-1)
- LOC7484645 (nuclear transcription factor Y subunit A-4)
- LOC7487567 (nuclear transcription factor Y subunit A-7)
- LOC7490523 (nuclear transcription factor Y subunit A-3)
- LOC7496142 (nuclear transcription factor Y subunit A-10)

Component (17):
LOC112328418 LOC18098689 LOC7457128 LOC7458472 LOC7458474 LOC7465295 LOC7466855 LOC7469329 LOC7469769 LOC7473275 LOC7473276 LOC7474076 LOC7474078 LOC7486332 LOC7487543 LOC7489621 LOC7491315

Component (11):
LOC7473301 LOC7454560 LOC18102323 LOC7454724 LOC7471426 LOC7458162 LOC7479327 LOC18098802 LOC18099441 LOC7492093 LOC112328455

MapMan bin: RNA biosynthesis > transcriptional regulation > NF-Y transcription factor complex
Identifier: 15.5.49
Parent bin: RNA biosynthesis > transcriptional regulation
Child terms with annotated genes: RNA biosynthesis > transcriptional regulation > NF-Y transcription factor complex > component NF-YA (11); RNA biosynthesis > transcriptional regulation > NF-Y transcription factor complex > component NF-YB (17); RNA biosynthesis > transcriptional regulation > NF-Y transcription factor complex > component NF-YC (11)
